DTDP-L-rhamnose biosynthesis in Vitreimonas silvestris

Class: Carbohydrate biosynthesis. Proteins placed by automatic annotation (unreviewed entries).

Member: dTDP-4-dehydrorhamnose 3,5-epimerase (EC 5.1.3.13). Genes: rfbC_1 (DSM104635_00873, A0A6I6MMV3), rmlC (DSM104635_03423, A0A6I6MZL6)
  dTDP-4-dehydro-6-deoxy-alpha-D-glucose = dTDP-4-dehydro-beta-L-rhamnose [RHEA:16969]
Member: dTDP-4-dehydrorhamnose reductase (EC 1.1.1.133). Genes: rfbD (DSM104635_03421, A0A6I6MQW9)
  dTDP-beta-L-rhamnose + NADP(+) = dTDP-4-dehydro-beta-L-rhamnose + NADPH + H(+) [RHEA:21796]
